# O-Antigen repeat unit biosynthesis - Xylocopilactobacillus apicola
KEGG pathway xap00542
Organism: Xylocopilactobacillus apicola (Prokaryotes > Bacteria > Bacilli > Xylocopilactobacillus)
Projected from a reference pathway through KEGG orthologs, so not all of it need apply to this organism.
Class: Metabolism > Glycan biosynthesis and metabolism

[Genes]
  XA3_03800: undecaprenyl-phosphate alpha-N-acetylglucosaminyl 1-phosphate transferase [K02851; EC 2.7.8.33, 2.7.8.35]
